Aqcoe2G428300 targets (part 6 of 6)
Aquilegia coerulea, PlantRegMap

Method: promoter scan with the factor's binding motif, no further support

Genes with the motif in their promoter, continued:
Aqcoe6G309100, Aqcoe6G309500, Aqcoe6G309700, Aqcoe6G309800, Aqcoe6G309900, Aqcoe6G310100, Aqcoe6G310400, Aqcoe6G310700, Aqcoe6G310800, Aqcoe6G310900, Aqcoe6G311000, Aqcoe6G311100, Aqcoe6G311300, Aqcoe6G311800, Aqcoe6G312000, Aqcoe6G312700, Aqcoe6G312800, Aqcoe6G313300, Aqcoe6G313600, Aqcoe6G314000, Aqcoe6G314600, Aqcoe6G314700, Aqcoe6G314800, Aqcoe6G315200, Aqcoe6G315300,
Aqcoe6G315400, Aqcoe6G315900, Aqcoe6G316100, Aqcoe6G316300, Aqcoe6G316800, Aqcoe6G317100, Aqcoe6G317300, Aqcoe6G317400, Aqcoe6G317500, Aqcoe6G317900, Aqcoe6G318100, Aqcoe6G318600, Aqcoe6G318700, Aqcoe6G319100, Aqcoe6G319200, Aqcoe6G319800, Aqcoe6G320000, Aqcoe6G320200, Aqcoe6G320300, Aqcoe6G320600, Aqcoe6G320700, Aqcoe6G321500, Aqcoe6G321600, Aqcoe6G321700, Aqcoe6G321800,
Aqcoe6G322000, Aqcoe6G322100, Aqcoe6G322400, Aqcoe6G323600, Aqcoe6G323800, Aqcoe6G323900, Aqcoe6G324000, Aqcoe6G324600, Aqcoe6G325400, Aqcoe6G325700, Aqcoe6G325800, Aqcoe6G326100, Aqcoe6G326200, Aqcoe6G326400, Aqcoe6G327300, Aqcoe6G327500, Aqcoe6G328100, Aqcoe6G328200, Aqcoe6G328600, Aqcoe6G328700, Aqcoe6G329100, Aqcoe6G329200, Aqcoe7G000200, Aqcoe7G000500, Aqcoe7G000700,
Aqcoe7G000800, Aqcoe7G000900, Aqcoe7G001200, Aqcoe7G001500, Aqcoe7G001800, Aqcoe7G002200, Aqcoe7G002400, Aqcoe7G002700, Aqcoe7G002800, Aqcoe7G002900, Aqcoe7G003000, Aqcoe7G003100, Aqcoe7G003200, Aqcoe7G003300, Aqcoe7G003400, Aqcoe7G003500, Aqcoe7G003600, Aqcoe7G003700, Aqcoe7G004000, Aqcoe7G004600, Aqcoe7G004700, Aqcoe7G005100, Aqcoe7G005200, Aqcoe7G005400, Aqcoe7G005500,
Aqcoe7G005600, Aqcoe7G005900, Aqcoe7G006000, Aqcoe7G006200, Aqcoe7G006300, Aqcoe7G006500, Aqcoe7G006700, Aqcoe7G006800, Aqcoe7G006900, Aqcoe7G007000, Aqcoe7G007200, Aqcoe7G007300, Aqcoe7G007400, Aqcoe7G007500, Aqcoe7G007600, Aqcoe7G007800, Aqcoe7G007900, Aqcoe7G008200, Aqcoe7G008300, Aqcoe7G008500, Aqcoe7G008600, Aqcoe7G008700, Aqcoe7G008800, Aqcoe7G009000, Aqcoe7G009200,
Aqcoe7G009300, Aqcoe7G009500, Aqcoe7G009800, Aqcoe7G010100, Aqcoe7G010200, Aqcoe7G010400, Aqcoe7G010500, Aqcoe7G010600, Aqcoe7G010900, Aqcoe7G011100, Aqcoe7G011200, Aqcoe7G011300, Aqcoe7G011900, Aqcoe7G012100, Aqcoe7G012200, Aqcoe7G012300, Aqcoe7G012500, Aqcoe7G012800, Aqcoe7G012900, Aqcoe7G013000, Aqcoe7G013200, Aqcoe7G013500, Aqcoe7G013800, Aqcoe7G014000, Aqcoe7G014100,
Aqcoe7G014300, Aqcoe7G014500, Aqcoe7G014800, Aqcoe7G015500, Aqcoe7G015600, Aqcoe7G015900, Aqcoe7G016100, Aqcoe7G016200, Aqcoe7G016500, Aqcoe7G016700, Aqcoe7G016800, Aqcoe7G016900, Aqcoe7G017100, Aqcoe7G017200, Aqcoe7G017300, Aqcoe7G017500, Aqcoe7G017800, Aqcoe7G018000, Aqcoe7G018100, Aqcoe7G018300, Aqcoe7G018500, Aqcoe7G018900, Aqcoe7G019100, Aqcoe7G019600, Aqcoe7G019800,
Aqcoe7G020000, Aqcoe7G020200, Aqcoe7G020300, Aqcoe7G020500, Aqcoe7G020600, Aqcoe7G020900, Aqcoe7G021000, Aqcoe7G021100, Aqcoe7G021300, Aqcoe7G021600, Aqcoe7G021700, Aqcoe7G021800, Aqcoe7G022200, Aqcoe7G022500, Aqcoe7G022700, Aqcoe7G022800, Aqcoe7G023000, Aqcoe7G023200, Aqcoe7G023300, Aqcoe7G023400, Aqcoe7G023600, Aqcoe7G023700, Aqcoe7G024400, Aqcoe7G024700, Aqcoe7G025000,
Aqcoe7G025100, Aqcoe7G025200, Aqcoe7G025300, Aqcoe7G025800, Aqcoe7G025900, Aqcoe7G026000, Aqcoe7G026300, Aqcoe7G026400, Aqcoe7G026500, Aqcoe7G026700, Aqcoe7G026800, Aqcoe7G026900, Aqcoe7G027300, Aqcoe7G027400, Aqcoe7G027600, Aqcoe7G027800, Aqcoe7G028300, Aqcoe7G028500, Aqcoe7G028600, Aqcoe7G028700, Aqcoe7G028800, Aqcoe7G028900, Aqcoe7G029000, Aqcoe7G029600, Aqcoe7G029700,
Aqcoe7G029800, Aqcoe7G030300, Aqcoe7G030700, Aqcoe7G030800, Aqcoe7G031000, Aqcoe7G031200, Aqcoe7G031300, Aqcoe7G031500, Aqcoe7G031600, Aqcoe7G031800, Aqcoe7G032000, Aqcoe7G032400, Aqcoe7G032500, Aqcoe7G032600, Aqcoe7G032800, Aqcoe7G032900, Aqcoe7G033000, Aqcoe7G033100, Aqcoe7G033400, Aqcoe7G033600, Aqcoe7G033700, Aqcoe7G034000, Aqcoe7G034100, Aqcoe7G034300, Aqcoe7G034400,
Aqcoe7G034700, Aqcoe7G034900, Aqcoe7G035100, Aqcoe7G035300, Aqcoe7G035600, Aqcoe7G035800, Aqcoe7G036000, Aqcoe7G036200, Aqcoe7G036500, Aqcoe7G036600, Aqcoe7G036700, Aqcoe7G037100, Aqcoe7G037700, Aqcoe7G037900, Aqcoe7G038400, Aqcoe7G038500, Aqcoe7G038700, Aqcoe7G038900, Aqcoe7G039300, Aqcoe7G039800, Aqcoe7G040000, Aqcoe7G040400, Aqcoe7G040800, Aqcoe7G041000, Aqcoe7G041200,
Aqcoe7G041400, Aqcoe7G041700, Aqcoe7G041800, Aqcoe7G042100, Aqcoe7G042400, Aqcoe7G042500, Aqcoe7G042600, Aqcoe7G042800, Aqcoe7G043000, Aqcoe7G043200, Aqcoe7G043400, Aqcoe7G043500, Aqcoe7G043700, Aqcoe7G043900, Aqcoe7G044400, Aqcoe7G044500, Aqcoe7G044800, Aqcoe7G045300, Aqcoe7G045600, Aqcoe7G045900, Aqcoe7G046200, Aqcoe7G046600, Aqcoe7G047000, Aqcoe7G047100, Aqcoe7G047300,
Aqcoe7G048000, Aqcoe7G048200, Aqcoe7G048800, Aqcoe7G049500, Aqcoe7G049800, Aqcoe7G049900, Aqcoe7G050000, Aqcoe7G050600, Aqcoe7G050800, Aqcoe7G050900, Aqcoe7G051000, Aqcoe7G052000, Aqcoe7G052200, Aqcoe7G052900, Aqcoe7G053000, Aqcoe7G053200, Aqcoe7G053300, Aqcoe7G053500, Aqcoe7G053600, Aqcoe7G053700, Aqcoe7G053900, Aqcoe7G054200, Aqcoe7G054300, Aqcoe7G055100, Aqcoe7G055500,
Aqcoe7G055700, Aqcoe7G056000, Aqcoe7G056300, Aqcoe7G056500, Aqcoe7G057500, Aqcoe7G057800, Aqcoe7G058100, Aqcoe7G058500, Aqcoe7G058700, Aqcoe7G058900, Aqcoe7G059100, Aqcoe7G059200, Aqcoe7G059300, Aqcoe7G059400, Aqcoe7G059600, Aqcoe7G059700, Aqcoe7G059800, Aqcoe7G060200, Aqcoe7G060600, Aqcoe7G060700, Aqcoe7G061100, Aqcoe7G061200, Aqcoe7G061500, Aqcoe7G062400, Aqcoe7G062600,
Aqcoe7G062800, Aqcoe7G062900, Aqcoe7G063600, Aqcoe7G063800, Aqcoe7G063900, Aqcoe7G064000, Aqcoe7G064100, Aqcoe7G064200, Aqcoe7G064300, Aqcoe7G064400, Aqcoe7G064600, Aqcoe7G064700, Aqcoe7G064800, Aqcoe7G064900, Aqcoe7G065100, Aqcoe7G065300, Aqcoe7G065600, Aqcoe7G065900, Aqcoe7G066000, Aqcoe7G066300, Aqcoe7G066700, Aqcoe7G066800, Aqcoe7G066900, Aqcoe7G067000, Aqcoe7G067600,
Aqcoe7G067800, Aqcoe7G068300, Aqcoe7G068400, Aqcoe7G068500, Aqcoe7G069100, Aqcoe7G069300, Aqcoe7G069600, Aqcoe7G070000, Aqcoe7G070100, Aqcoe7G070600, Aqcoe7G070700, Aqcoe7G071000, Aqcoe7G071200, Aqcoe7G071400, Aqcoe7G071500, Aqcoe7G071600, Aqcoe7G072100, Aqcoe7G072300, Aqcoe7G072500, Aqcoe7G072600, Aqcoe7G072700, Aqcoe7G072900, Aqcoe7G073100, Aqcoe7G073800, Aqcoe7G074000,
Aqcoe7G074200, Aqcoe7G074900, Aqcoe7G075000, Aqcoe7G075100, Aqcoe7G075300, Aqcoe7G076000, Aqcoe7G076100, Aqcoe7G076200, Aqcoe7G076500, Aqcoe7G077000, Aqcoe7G078100, Aqcoe7G078200, Aqcoe7G078300, Aqcoe7G078900, Aqcoe7G079300, Aqcoe7G079400, Aqcoe7G079800, Aqcoe7G079900, Aqcoe7G080300, Aqcoe7G080900, Aqcoe7G081000, Aqcoe7G081200, Aqcoe7G081700, Aqcoe7G082000, Aqcoe7G082100,
Aqcoe7G082500, Aqcoe7G082600, Aqcoe7G082700, Aqcoe7G082800, Aqcoe7G082900, Aqcoe7G083300, Aqcoe7G083400, Aqcoe7G083600, Aqcoe7G083700, Aqcoe7G083900, Aqcoe7G084000, Aqcoe7G084100, Aqcoe7G084200, Aqcoe7G084300, Aqcoe7G084900, Aqcoe7G085000, Aqcoe7G085100, Aqcoe7G085200, Aqcoe7G086100, Aqcoe7G086200, Aqcoe7G086400, Aqcoe7G086600, Aqcoe7G086800, Aqcoe7G086900, Aqcoe7G087100,
Aqcoe7G087300, Aqcoe7G087500, Aqcoe7G087600, Aqcoe7G087700, Aqcoe7G087800, Aqcoe7G087900, Aqcoe7G088000, Aqcoe7G088200, Aqcoe7G088400, Aqcoe7G089200, Aqcoe7G089500, Aqcoe7G089600, Aqcoe7G089800, Aqcoe7G090500, Aqcoe7G091300, Aqcoe7G091400, Aqcoe7G091500, Aqcoe7G091700, Aqcoe7G091900, Aqcoe7G092400, Aqcoe7G092700, Aqcoe7G092800, Aqcoe7G093400, Aqcoe7G093600, Aqcoe7G093800,
Aqcoe7G094000, Aqcoe7G094300, Aqcoe7G094700, Aqcoe7G094900, Aqcoe7G095000, Aqcoe7G095100, Aqcoe7G095200, Aqcoe7G095400, Aqcoe7G095500, Aqcoe7G095700, Aqcoe7G096600, Aqcoe7G096700, Aqcoe7G097000, Aqcoe7G097700, Aqcoe7G097800, Aqcoe7G097900, Aqcoe7G098000, Aqcoe7G098200, Aqcoe7G098500, Aqcoe7G098700, Aqcoe7G098900, Aqcoe7G099000, Aqcoe7G099100, Aqcoe7G099600, Aqcoe7G099700,
Aqcoe7G099900, Aqcoe7G100100, Aqcoe7G100200, Aqcoe7G100400, Aqcoe7G100500, Aqcoe7G100600, Aqcoe7G100700, Aqcoe7G100800, Aqcoe7G100900, Aqcoe7G101000, Aqcoe7G101100, Aqcoe7G101200, Aqcoe7G101300, Aqcoe7G101500, Aqcoe7G101600, Aqcoe7G101900, Aqcoe7G102100, Aqcoe7G102400, Aqcoe7G102700, Aqcoe7G102900, Aqcoe7G103000, Aqcoe7G103400, Aqcoe7G104200, Aqcoe7G104300, Aqcoe7G104400,
Aqcoe7G105400, Aqcoe7G106200, Aqcoe7G107000, Aqcoe7G107100, Aqcoe7G107300, Aqcoe7G107700, Aqcoe7G107900, Aqcoe7G108200, Aqcoe7G108600, Aqcoe7G108800, Aqcoe7G109200, Aqcoe7G109500, Aqcoe7G109600, Aqcoe7G109700, Aqcoe7G109800, Aqcoe7G109900, Aqcoe7G110100, Aqcoe7G110200, Aqcoe7G110300, Aqcoe7G110900, Aqcoe7G111200, Aqcoe7G111300, Aqcoe7G111700, Aqcoe7G111900, Aqcoe7G112600,
Aqcoe7G112900, Aqcoe7G113400, Aqcoe7G114100, Aqcoe7G114400, Aqcoe7G114600, Aqcoe7G115100, Aqcoe7G115400, Aqcoe7G116200, Aqcoe7G116300, Aqcoe7G116400, Aqcoe7G116700, Aqcoe7G116800, Aqcoe7G117100, Aqcoe7G117300, Aqcoe7G117500, Aqcoe7G117600, Aqcoe7G117700, Aqcoe7G117800, Aqcoe7G118300, Aqcoe7G118500, Aqcoe7G119200, Aqcoe7G119300, Aqcoe7G119400, Aqcoe7G120000, Aqcoe7G120100,
Aqcoe7G120900, Aqcoe7G121200, Aqcoe7G121300, Aqcoe7G121500, Aqcoe7G121900, Aqcoe7G122000, Aqcoe7G122100, Aqcoe7G122200, Aqcoe7G122300, Aqcoe7G122400, Aqcoe7G122600, Aqcoe7G122700, Aqcoe7G122800, Aqcoe7G122900, Aqcoe7G123100, Aqcoe7G123300, Aqcoe7G123500, Aqcoe7G123600, Aqcoe7G123700, Aqcoe7G123800, Aqcoe7G124000, Aqcoe7G124300, Aqcoe7G125000, Aqcoe7G125100, Aqcoe7G125200,
Aqcoe7G125300, Aqcoe7G125500, Aqcoe7G125700, Aqcoe7G125900, Aqcoe7G126300, Aqcoe7G126400, Aqcoe7G126500, Aqcoe7G126600, Aqcoe7G127000, Aqcoe7G127100, Aqcoe7G127500, Aqcoe7G127600, Aqcoe7G127800, Aqcoe7G127900, Aqcoe7G128000, Aqcoe7G128300, Aqcoe7G128500, Aqcoe7G128600, Aqcoe7G129100, Aqcoe7G129300, Aqcoe7G129400, Aqcoe7G129600, Aqcoe7G129800, Aqcoe7G130100, Aqcoe7G130200,
Aqcoe7G130500, Aqcoe7G131200, Aqcoe7G131600, Aqcoe7G131800, Aqcoe7G132200, Aqcoe7G132600, Aqcoe7G132900, Aqcoe7G133000, Aqcoe7G133400, Aqcoe7G133500, Aqcoe7G133800, Aqcoe7G133900, Aqcoe7G134100, Aqcoe7G134300, Aqcoe7G135000, Aqcoe7G135100, Aqcoe7G135300, Aqcoe7G135400, Aqcoe7G135900, Aqcoe7G136300, Aqcoe7G136700, Aqcoe7G137300, Aqcoe7G137600, Aqcoe7G137700, Aqcoe7G138400,
Aqcoe7G138900, Aqcoe7G139000, Aqcoe7G139400, Aqcoe7G139500, Aqcoe7G139900, Aqcoe7G140000, Aqcoe7G140600, Aqcoe7G141000, Aqcoe7G141100, Aqcoe7G141600, Aqcoe7G141700, Aqcoe7G142400, Aqcoe7G142500, Aqcoe7G143000, Aqcoe7G143100, Aqcoe7G143200, Aqcoe7G143500, Aqcoe7G143700, Aqcoe7G143900, Aqcoe7G144100, Aqcoe7G144300, Aqcoe7G144800, Aqcoe7G145100, Aqcoe7G145300, Aqcoe7G145400,
Aqcoe7G145500, Aqcoe7G145700, Aqcoe7G145800, Aqcoe7G145900, Aqcoe7G146100, Aqcoe7G146200, Aqcoe7G146700, Aqcoe7G146800, Aqcoe7G146900, Aqcoe7G147000, Aqcoe7G147300, Aqcoe7G147400, Aqcoe7G147500, Aqcoe7G148400, Aqcoe7G148500, Aqcoe7G148700, Aqcoe7G148800, Aqcoe7G148900, Aqcoe7G149000, Aqcoe7G149400, Aqcoe7G149600, Aqcoe7G150100, Aqcoe7G150200, Aqcoe7G150400, Aqcoe7G150700,
Aqcoe7G150900, Aqcoe7G151000, Aqcoe7G151200, Aqcoe7G151300, Aqcoe7G151400, Aqcoe7G151500, Aqcoe7G151800, Aqcoe7G151900, Aqcoe7G152100, Aqcoe7G152300, Aqcoe7G152600, Aqcoe7G153200, Aqcoe7G153300, Aqcoe7G154000, Aqcoe7G154100, Aqcoe7G154300, Aqcoe7G154500, Aqcoe7G154600, Aqcoe7G154700, Aqcoe7G155300, Aqcoe7G155700, Aqcoe7G155900, Aqcoe7G156400, Aqcoe7G156600, Aqcoe7G156700,
Aqcoe7G156900, Aqcoe7G157000, Aqcoe7G157600, Aqcoe7G157700, Aqcoe7G157900, Aqcoe7G158000, Aqcoe7G158300, Aqcoe7G159800, Aqcoe7G160900, Aqcoe7G161300, Aqcoe7G161400, Aqcoe7G161700, Aqcoe7G161900, Aqcoe7G162400, Aqcoe7G162800, Aqcoe7G162900, Aqcoe7G163000, Aqcoe7G163100, Aqcoe7G163200, Aqcoe7G163300, Aqcoe7G163500, Aqcoe7G164200, Aqcoe7G164300, Aqcoe7G164600, Aqcoe7G164800,
Aqcoe7G165100, Aqcoe7G165200, Aqcoe7G165300, Aqcoe7G165500, Aqcoe7G165600, Aqcoe7G165700, Aqcoe7G166000, Aqcoe7G166200, Aqcoe7G166800, Aqcoe7G166900, Aqcoe7G167500, Aqcoe7G167800, Aqcoe7G168000, Aqcoe7G168100, Aqcoe7G168400, Aqcoe7G168500, Aqcoe7G168600, Aqcoe7G168700, Aqcoe7G168800, Aqcoe7G169000, Aqcoe7G169200, Aqcoe7G169400, Aqcoe7G169500, Aqcoe7G169800, Aqcoe7G169900,
Aqcoe7G170100, Aqcoe7G170400, Aqcoe7G170500, Aqcoe7G170600, Aqcoe7G171100, Aqcoe7G171600, Aqcoe7G172100, Aqcoe7G172300, Aqcoe7G172400, Aqcoe7G172500, Aqcoe7G172600, Aqcoe7G172700, Aqcoe7G172800, Aqcoe7G173500, Aqcoe7G173900, Aqcoe7G174200, Aqcoe7G174400, Aqcoe7G174500, Aqcoe7G174800, Aqcoe7G175000, Aqcoe7G175100, Aqcoe7G175600, Aqcoe7G175800, Aqcoe7G176000, Aqcoe7G176400,
Aqcoe7G176600, Aqcoe7G176700, Aqcoe7G176800, Aqcoe7G176900, Aqcoe7G177200, Aqcoe7G177600, Aqcoe7G177700, Aqcoe7G178300, Aqcoe7G178400, Aqcoe7G179100, Aqcoe7G179600, Aqcoe7G179800, Aqcoe7G179900, Aqcoe7G180000, Aqcoe7G180100, Aqcoe7G180200, Aqcoe7G180500, Aqcoe7G180900, Aqcoe7G181000, Aqcoe7G181200, Aqcoe7G181500, Aqcoe7G182700, Aqcoe7G183400, Aqcoe7G184100, Aqcoe7G184300,
Aqcoe7G184400, Aqcoe7G184500, Aqcoe7G185000, Aqcoe7G185100, Aqcoe7G185200, Aqcoe7G185700, Aqcoe7G186200, Aqcoe7G186300, Aqcoe7G186400, Aqcoe7G186600, Aqcoe7G186700, Aqcoe7G186900, Aqcoe7G187600, Aqcoe7G187900, Aqcoe7G188100, Aqcoe7G188400, Aqcoe7G188600, Aqcoe7G188700, Aqcoe7G188800, Aqcoe7G188900, Aqcoe7G189000, Aqcoe7G189300, Aqcoe7G189500, Aqcoe7G189600, Aqcoe7G190000,
Aqcoe7G190300, Aqcoe7G190800, Aqcoe7G190900, Aqcoe7G191000, Aqcoe7G191700, Aqcoe7G192300, Aqcoe7G192400, Aqcoe7G192500, Aqcoe7G192700, Aqcoe7G192900, Aqcoe7G193000, Aqcoe7G193100, Aqcoe7G193500, Aqcoe7G194400, Aqcoe7G194700, Aqcoe7G194800, Aqcoe7G195000, Aqcoe7G195200, Aqcoe7G195700, Aqcoe7G195800, Aqcoe7G195900, Aqcoe7G196000, Aqcoe7G196100, Aqcoe7G196300, Aqcoe7G196400,
Aqcoe7G196500, Aqcoe7G196800, Aqcoe7G196900, Aqcoe7G197000, Aqcoe7G197700, Aqcoe7G198000, Aqcoe7G198200, Aqcoe7G198500, Aqcoe7G199000, Aqcoe7G199400, Aqcoe7G200300, Aqcoe7G200600, Aqcoe7G200700, Aqcoe7G200800, Aqcoe7G200900, Aqcoe7G201100, Aqcoe7G201400, Aqcoe7G201600, Aqcoe7G202000, Aqcoe7G202200, Aqcoe7G202600, Aqcoe7G202900, Aqcoe7G203100, Aqcoe7G203200, Aqcoe7G204200,
Aqcoe7G204300, Aqcoe7G204400, Aqcoe7G204500, Aqcoe7G205100, Aqcoe7G205200, Aqcoe7G205300, Aqcoe7G205900, Aqcoe7G206000, Aqcoe7G206400, Aqcoe7G206700, Aqcoe7G206800, Aqcoe7G207500, Aqcoe7G207700, Aqcoe7G207900, Aqcoe7G208000, Aqcoe7G208300, Aqcoe7G208500, Aqcoe7G208700, Aqcoe7G208900, Aqcoe7G209200, Aqcoe7G209300, Aqcoe7G209400, Aqcoe7G209600, Aqcoe7G209700, Aqcoe7G210200,
Aqcoe7G210300, Aqcoe7G210600, Aqcoe7G211100, Aqcoe7G211700, Aqcoe7G212200, Aqcoe7G212400, Aqcoe7G213000, Aqcoe7G213200, Aqcoe7G213500, Aqcoe7G214200, Aqcoe7G215400, Aqcoe7G215500, Aqcoe7G215800, Aqcoe7G216200, Aqcoe7G216800, Aqcoe7G217800, Aqcoe7G218700, Aqcoe7G219100, Aqcoe7G219200, Aqcoe7G219500, Aqcoe7G220000, Aqcoe7G220200, Aqcoe7G220600, Aqcoe7G220900, Aqcoe7G221300,
Aqcoe7G222000, Aqcoe7G222100, Aqcoe7G222200, Aqcoe7G223000, Aqcoe7G223400, Aqcoe7G223500, Aqcoe7G223600, Aqcoe7G223900, Aqcoe7G224000, Aqcoe7G225000, Aqcoe7G225500, Aqcoe7G225800, Aqcoe7G225900, Aqcoe7G226700, Aqcoe7G227100, Aqcoe7G227300, Aqcoe7G228200, Aqcoe7G228600, Aqcoe7G230000, Aqcoe7G230200, Aqcoe7G230600, Aqcoe7G230900, Aqcoe7G231000, Aqcoe7G231300, Aqcoe7G231400,
Aqcoe7G231600, Aqcoe7G231800, Aqcoe7G232200, Aqcoe7G232300, Aqcoe7G232500, Aqcoe7G232600, Aqcoe7G233000, Aqcoe7G233200, Aqcoe7G233500, Aqcoe7G233800, Aqcoe7G234500, Aqcoe7G234600, Aqcoe7G234700, Aqcoe7G234900, Aqcoe7G235000, Aqcoe7G235100, Aqcoe7G235300, Aqcoe7G235400, Aqcoe7G235700, Aqcoe7G236300, Aqcoe7G236400, Aqcoe7G236500, Aqcoe7G236700, Aqcoe7G237000, Aqcoe7G237400,
Aqcoe7G237600, Aqcoe7G238100, Aqcoe7G238500, Aqcoe7G239000, Aqcoe7G239100, Aqcoe7G239200, Aqcoe7G239300, Aqcoe7G239400, Aqcoe7G239600, Aqcoe7G239700, Aqcoe7G240300, Aqcoe7G240500, Aqcoe7G240600, Aqcoe7G240700, Aqcoe7G240900, Aqcoe7G241100, Aqcoe7G241500, Aqcoe7G241900, Aqcoe7G242100, Aqcoe7G242200, Aqcoe7G242300, Aqcoe7G242400, Aqcoe7G242500, Aqcoe7G242600, Aqcoe7G243100,
Aqcoe7G243300, Aqcoe7G243400, Aqcoe7G244200, Aqcoe7G244700, Aqcoe7G244800, Aqcoe7G245300, Aqcoe7G245600, Aqcoe7G245700, Aqcoe7G245800, Aqcoe7G245900, Aqcoe7G246000, Aqcoe7G246100, Aqcoe7G246300, Aqcoe7G246800, Aqcoe7G247000, Aqcoe7G247100, Aqcoe7G247300, Aqcoe7G247400, Aqcoe7G247600, Aqcoe7G247700, Aqcoe7G248000, Aqcoe7G248200, Aqcoe7G248300, Aqcoe7G248400, Aqcoe7G248500,
Aqcoe7G248600, Aqcoe7G248700, Aqcoe7G248800, Aqcoe7G249000, Aqcoe7G249300, Aqcoe7G249600, Aqcoe7G249700, Aqcoe7G249800, Aqcoe7G250100, Aqcoe7G250200, Aqcoe7G250500, Aqcoe7G250600, Aqcoe7G250900, Aqcoe7G251300, Aqcoe7G251600, Aqcoe7G251700, Aqcoe7G252000, Aqcoe7G252200, Aqcoe7G252300, Aqcoe7G252500, Aqcoe7G252900, Aqcoe7G253000, Aqcoe7G253200, Aqcoe7G253300, Aqcoe7G253600,
Aqcoe7G253900, Aqcoe7G254100, Aqcoe7G254200, Aqcoe7G254400, Aqcoe7G254500, Aqcoe7G254600, Aqcoe7G255100, Aqcoe7G255500, Aqcoe7G255900, Aqcoe7G256400, Aqcoe7G256800, Aqcoe7G257000, Aqcoe7G257900, Aqcoe7G258200, Aqcoe7G258400, Aqcoe7G258500, Aqcoe7G258600, Aqcoe7G259100, Aqcoe7G259200, Aqcoe7G260100, Aqcoe7G260400, Aqcoe7G260600, Aqcoe7G260700, Aqcoe7G261200, Aqcoe7G261300,
Aqcoe7G261500, Aqcoe7G261600, Aqcoe7G261700, Aqcoe7G262100, Aqcoe7G262200, Aqcoe7G262700, Aqcoe7G262800, Aqcoe7G263000, Aqcoe7G263100, Aqcoe7G263400, Aqcoe7G263500, Aqcoe7G263600, Aqcoe7G263700, Aqcoe7G264100, Aqcoe7G264300, Aqcoe7G264400, Aqcoe7G265200, Aqcoe7G265300, Aqcoe7G265500, Aqcoe7G266100, Aqcoe7G266500, Aqcoe7G266800, Aqcoe7G266900, Aqcoe7G267000, Aqcoe7G267100,
Aqcoe7G267300, Aqcoe7G267600, Aqcoe7G267800, Aqcoe7G268300, Aqcoe7G268500, Aqcoe7G268700, Aqcoe7G269000, Aqcoe7G269200, Aqcoe7G269300, Aqcoe7G269500, Aqcoe7G269700, Aqcoe7G270000, Aqcoe7G270100, Aqcoe7G270200, Aqcoe7G270500, Aqcoe7G270600, Aqcoe7G271300, Aqcoe7G271700, Aqcoe7G271800, Aqcoe7G271900, Aqcoe7G272200, Aqcoe7G272300, Aqcoe7G272900, Aqcoe7G273000, Aqcoe7G273200,
Aqcoe7G273300, Aqcoe7G274000, Aqcoe7G274300, Aqcoe7G274800, Aqcoe7G275000, Aqcoe7G275500, Aqcoe7G275700, Aqcoe7G275900, Aqcoe7G276200, Aqcoe7G276300, Aqcoe7G276500, Aqcoe7G277300, Aqcoe7G277400, Aqcoe7G278300, Aqcoe7G278600, Aqcoe7G278700, Aqcoe7G278900, Aqcoe7G279100, Aqcoe7G279200, Aqcoe7G279300, Aqcoe7G279700, Aqcoe7G280000, Aqcoe7G280100, Aqcoe7G280300, Aqcoe7G280500,
Aqcoe7G280700, Aqcoe7G281300, Aqcoe7G281600, Aqcoe7G281700, Aqcoe7G281900, Aqcoe7G282200, Aqcoe7G283200, Aqcoe7G283500, Aqcoe7G283600, Aqcoe7G283700, Aqcoe7G283800, Aqcoe7G283900, Aqcoe7G284000, Aqcoe7G284200, Aqcoe7G284300, Aqcoe7G284400, Aqcoe7G284500, Aqcoe7G284600, Aqcoe7G284700, Aqcoe7G285200, Aqcoe7G285300, Aqcoe7G285500, Aqcoe7G285600, Aqcoe7G285900, Aqcoe7G286100,
Aqcoe7G286300, Aqcoe7G286400, Aqcoe7G286800, Aqcoe7G286900, Aqcoe7G287000, Aqcoe7G287200, Aqcoe7G287300, Aqcoe7G287400, Aqcoe7G287800, Aqcoe7G288100, Aqcoe7G288200, Aqcoe7G288300, Aqcoe7G288400, Aqcoe7G288700, Aqcoe7G289200, Aqcoe7G289600, Aqcoe7G289800, Aqcoe7G289900, Aqcoe7G290000, Aqcoe7G290100, Aqcoe7G290400, Aqcoe7G290500, Aqcoe7G290800, Aqcoe7G290900, Aqcoe7G291000,
Aqcoe7G291100, Aqcoe7G291600, Aqcoe7G291700, Aqcoe7G291800, Aqcoe7G292000, Aqcoe7G292100, Aqcoe7G292200, Aqcoe7G292700, Aqcoe7G292800, Aqcoe7G293100, Aqcoe7G293200, Aqcoe7G293400, Aqcoe7G293600, Aqcoe7G293800, Aqcoe7G294000, Aqcoe7G294100, Aqcoe7G294200, Aqcoe7G294400, Aqcoe7G294500, Aqcoe7G294600, Aqcoe7G294900, Aqcoe7G295000, Aqcoe7G295100, Aqcoe7G295200, Aqcoe7G295400,
Aqcoe7G295700, Aqcoe7G295900, Aqcoe7G296400, Aqcoe7G297200, Aqcoe7G297600, Aqcoe7G297700, Aqcoe7G297800, Aqcoe7G298100, Aqcoe7G298500, Aqcoe7G298800, Aqcoe7G299000, Aqcoe7G299300, Aqcoe7G299700, Aqcoe7G299800, Aqcoe7G300500, Aqcoe7G300700, Aqcoe7G301300, Aqcoe7G301700, Aqcoe7G301800, Aqcoe7G301900, Aqcoe7G302200, Aqcoe7G302400, Aqcoe7G302600, Aqcoe7G302700, Aqcoe7G303300,
Aqcoe7G303700, Aqcoe7G303800, Aqcoe7G304000, Aqcoe7G304100, Aqcoe7G304400, Aqcoe7G304600, Aqcoe7G305400, Aqcoe7G305700, Aqcoe7G306300, Aqcoe7G306500, Aqcoe7G306800, Aqcoe7G306900, Aqcoe7G307000, Aqcoe7G307100, Aqcoe7G307600, Aqcoe7G307800, Aqcoe7G307900, Aqcoe7G308100, Aqcoe7G308500, Aqcoe7G308900, Aqcoe7G309000, Aqcoe7G309400, Aqcoe7G309500, Aqcoe7G309600, Aqcoe7G309700,
Aqcoe7G310300, Aqcoe7G310700, Aqcoe7G310900, Aqcoe7G311100, Aqcoe7G311600, Aqcoe7G311800, Aqcoe7G312200, Aqcoe7G312400, Aqcoe7G312500, Aqcoe7G313000, Aqcoe7G313200, Aqcoe7G313300, Aqcoe7G313400, Aqcoe7G314200, Aqcoe7G314300, Aqcoe7G314700, Aqcoe7G315000, Aqcoe7G315200, Aqcoe7G315300, Aqcoe7G315400, Aqcoe7G315900, Aqcoe7G316100, Aqcoe7G316200, Aqcoe7G316500, Aqcoe7G316800,
Aqcoe7G316900, Aqcoe7G317100, Aqcoe7G317400, Aqcoe7G317500, Aqcoe7G317600, Aqcoe7G317800, Aqcoe7G318100, Aqcoe7G318200, Aqcoe7G318400, Aqcoe7G318500, Aqcoe7G319000, Aqcoe7G319200, Aqcoe7G319300, Aqcoe7G319400, Aqcoe7G319700, Aqcoe7G320300, Aqcoe7G320400, Aqcoe7G320600, Aqcoe7G320700, Aqcoe7G320800, Aqcoe7G321100, Aqcoe7G321300, Aqcoe7G322000, Aqcoe7G322100, Aqcoe7G322400,
Aqcoe7G322600, Aqcoe7G322700, Aqcoe7G323100, Aqcoe7G323600, Aqcoe7G323700, Aqcoe7G324700, Aqcoe7G324900, Aqcoe7G325200, Aqcoe7G325600, Aqcoe7G326500, Aqcoe7G327200, Aqcoe7G328200, Aqcoe7G328300, Aqcoe7G328800, Aqcoe7G328900, Aqcoe7G329200, Aqcoe7G329700, Aqcoe7G330000, Aqcoe7G330500, Aqcoe7G330800, Aqcoe7G331100, Aqcoe7G331200, Aqcoe7G331400, Aqcoe7G331800, Aqcoe7G332000,
Aqcoe7G332200, Aqcoe7G332300, Aqcoe7G332400, Aqcoe7G333200, Aqcoe7G333500, Aqcoe7G333700, Aqcoe7G334000, Aqcoe7G334100, Aqcoe7G334300, Aqcoe7G334400, Aqcoe7G334800, Aqcoe7G334900, Aqcoe7G335100, Aqcoe7G335400, Aqcoe7G335700, Aqcoe7G336700, Aqcoe7G336800, Aqcoe7G337000, Aqcoe7G337300, Aqcoe7G338000, Aqcoe7G338200, Aqcoe7G338300, Aqcoe7G338500, Aqcoe7G338800, Aqcoe7G339700,
Aqcoe7G339900, Aqcoe7G340100, Aqcoe7G340300, Aqcoe7G340500, Aqcoe7G340800, Aqcoe7G340900, Aqcoe7G341000, Aqcoe7G341200, Aqcoe7G341400, Aqcoe7G342100, Aqcoe7G342300, Aqcoe7G343000, Aqcoe7G343200, Aqcoe7G343300, Aqcoe7G343400, Aqcoe7G343800, Aqcoe7G344400, Aqcoe7G344900, Aqcoe7G345100, Aqcoe7G345200, Aqcoe7G346100, Aqcoe7G346400, Aqcoe7G347400, Aqcoe7G347500, Aqcoe7G347800,
Aqcoe7G348000, Aqcoe7G348100, Aqcoe7G348700, Aqcoe7G349000, Aqcoe7G349400, Aqcoe7G349600, Aqcoe7G350000, Aqcoe7G350200, Aqcoe7G350400, Aqcoe7G350500, Aqcoe7G350600, Aqcoe7G350700, Aqcoe7G351100, Aqcoe7G351200, Aqcoe7G351900, Aqcoe7G352300, Aqcoe7G352600, Aqcoe7G352900, Aqcoe7G353000, Aqcoe7G353100, Aqcoe7G353500, Aqcoe7G353800, Aqcoe7G353900, Aqcoe7G354300, Aqcoe7G354500,
Aqcoe7G354800, Aqcoe7G354900, Aqcoe7G355100, Aqcoe7G355300, Aqcoe7G355400, Aqcoe7G355500, Aqcoe7G355600, Aqcoe7G356300, Aqcoe7G356500, Aqcoe7G356600, Aqcoe7G356700, Aqcoe7G356900, Aqcoe7G357000, Aqcoe7G357100, Aqcoe7G357400, Aqcoe7G357800, Aqcoe7G357900, Aqcoe7G358200, Aqcoe7G358700, Aqcoe7G359000, Aqcoe7G359100, Aqcoe7G359700, Aqcoe7G360000, Aqcoe7G360200, Aqcoe7G360300,
Aqcoe7G360400, Aqcoe7G360900, Aqcoe7G361200, Aqcoe7G361700, Aqcoe7G362200, Aqcoe7G362300, Aqcoe7G362400, Aqcoe7G362900, Aqcoe7G363000, Aqcoe7G363500, Aqcoe7G363600, Aqcoe7G364100, Aqcoe7G364200, Aqcoe7G364300, Aqcoe7G364900, Aqcoe7G365400, Aqcoe7G365600, Aqcoe7G365700, Aqcoe7G366300, Aqcoe7G366400, Aqcoe7G366500, Aqcoe7G366700, Aqcoe7G366900, Aqcoe7G367200, Aqcoe7G367300,
Aqcoe7G367400, Aqcoe7G367600, Aqcoe7G367700, Aqcoe7G367800, Aqcoe7G368000, Aqcoe7G368100, Aqcoe7G368600, Aqcoe7G368800, Aqcoe7G369300, Aqcoe7G369400, Aqcoe7G369600, Aqcoe7G369700, Aqcoe7G369900, Aqcoe7G370000, Aqcoe7G370100, Aqcoe7G370900, Aqcoe7G371000, Aqcoe7G371100, Aqcoe7G371200, Aqcoe7G371400, Aqcoe7G371500, Aqcoe7G371600, Aqcoe7G371700, Aqcoe7G371800, Aqcoe7G371900,
Aqcoe7G372200, Aqcoe7G372300, Aqcoe7G372500, Aqcoe7G372600, Aqcoe7G372700, Aqcoe7G372800, Aqcoe7G373000, Aqcoe7G373800, Aqcoe7G374000, Aqcoe7G374500, Aqcoe7G374600, Aqcoe7G375100, Aqcoe7G375200, Aqcoe7G375300, Aqcoe7G375400, Aqcoe7G375500, Aqcoe7G375600, Aqcoe7G375700, Aqcoe7G375800, Aqcoe7G376000, Aqcoe7G376200, Aqcoe7G376400, Aqcoe7G376600, Aqcoe7G376700, Aqcoe7G376900,
Aqcoe7G377000, Aqcoe7G377200, Aqcoe7G377300, Aqcoe7G377400, Aqcoe7G377700, Aqcoe7G377900, Aqcoe7G378100, Aqcoe7G378600, Aqcoe7G379200, Aqcoe7G379300, Aqcoe7G379600, Aqcoe7G379800, Aqcoe7G379900, Aqcoe7G380300, Aqcoe7G380500, Aqcoe7G380700, Aqcoe7G380800, Aqcoe7G381500, Aqcoe7G381700, Aqcoe7G382000, Aqcoe7G382100, Aqcoe7G382200, Aqcoe7G382600, Aqcoe7G382700, Aqcoe7G382800,
Aqcoe7G383400, Aqcoe7G383500, Aqcoe7G383600, Aqcoe7G383900, Aqcoe7G384100, Aqcoe7G384200, Aqcoe7G384300, Aqcoe7G384400, Aqcoe7G384500, Aqcoe7G384700, Aqcoe7G385100, Aqcoe7G385300, Aqcoe7G385500, Aqcoe7G385900, Aqcoe7G386300, Aqcoe7G386400, Aqcoe7G386700, Aqcoe7G386900, Aqcoe7G387100, Aqcoe7G387700, Aqcoe7G388000, Aqcoe7G388100, Aqcoe7G388400, Aqcoe7G388500, Aqcoe7G388600,
Aqcoe7G388700, Aqcoe7G388800, Aqcoe7G389000, Aqcoe7G389400, Aqcoe7G389600, Aqcoe7G390100, Aqcoe7G390400, Aqcoe7G390800, Aqcoe7G390900, Aqcoe7G391600, Aqcoe7G391700, Aqcoe7G392400, Aqcoe7G393100, Aqcoe7G393200, Aqcoe7G393300, Aqcoe7G393400, Aqcoe7G393500, Aqcoe7G393700, Aqcoe7G393800, Aqcoe7G394000, Aqcoe7G394200, Aqcoe7G395000, Aqcoe7G395200, Aqcoe7G395400, Aqcoe7G395800,
Aqcoe7G395900, Aqcoe7G396200, Aqcoe7G396300, Aqcoe7G396400, Aqcoe7G397000, Aqcoe7G397200, Aqcoe7G397600, Aqcoe7G397700, Aqcoe7G397800, Aqcoe7G398000, Aqcoe7G398600, Aqcoe7G398800, Aqcoe7G399000, Aqcoe7G399300, Aqcoe7G399400, Aqcoe7G399500, Aqcoe7G399600, Aqcoe7G400200, Aqcoe7G400300, Aqcoe7G400500, Aqcoe7G401300, Aqcoe7G401400, Aqcoe7G402000, Aqcoe7G402300, Aqcoe7G402500,
Aqcoe7G402600, Aqcoe7G402700, Aqcoe7G403000, Aqcoe7G403100, Aqcoe7G403200, Aqcoe7G403300, Aqcoe7G403400, Aqcoe7G404300, Aqcoe7G404400, Aqcoe7G404500, Aqcoe7G405000, Aqcoe7G405800, Aqcoe7G405900, Aqcoe7G406000, Aqcoe7G406500, Aqcoe7G406600, Aqcoe7G406800, Aqcoe7G406900, Aqcoe7G407000, Aqcoe7G407300, Aqcoe7G407500, Aqcoe7G407700, Aqcoe7G407800, Aqcoe7G408100, Aqcoe7G408300,
Aqcoe7G408600, Aqcoe7G408700, Aqcoe7G409100, Aqcoe7G409200, Aqcoe7G409500, Aqcoe7G409600, Aqcoe7G409700, Aqcoe7G409900, Aqcoe7G410100, Aqcoe7G410200, Aqcoe7G410400, Aqcoe7G410500, Aqcoe7G411200, Aqcoe7G411300, Aqcoe7G411400, Aqcoe7G411600, Aqcoe7G412300, Aqcoe7G412400, Aqcoe7G412900, Aqcoe7G413100, Aqcoe7G413300, Aqcoe7G414200, Aqcoe7G414300, Aqcoe7G414400, Aqcoe7G414500,
Aqcoe7G414800, Aqcoe7G414900, Aqcoe7G415100, Aqcoe7G415200, Aqcoe7G415400, Aqcoe7G415500, Aqcoe7G415600, Aqcoe7G416200, Aqcoe7G416300, Aqcoe7G416500, Aqcoe7G416700, Aqcoe7G416800, Aqcoe7G417100, Aqcoe7G417200, Aqcoe7G417600, Aqcoe7G418200, Aqcoe7G418300, Aqcoe7G418600, Aqcoe7G418900, Aqcoe7G419000, Aqcoe7G419200, Aqcoe7G419300, Aqcoe7G419700, Aqcoe7G420100, Aqcoe7G420200,
Aqcoe7G420300, Aqcoe7G420400, Aqcoe7G420600, Aqcoe7G420700, Aqcoe7G420900, Aqcoe7G421600, Aqcoe7G421900, Aqcoe7G422000, Aqcoe7G422100, Aqcoe7G422300, Aqcoe7G422500, Aqcoe7G422600, Aqcoe7G422700, Aqcoe7G422900, Aqcoe7G423100, Aqcoe7G423400, Aqcoe7G423500, Aqcoe7G423800, Aqcoe7G423900, Aqcoe7G424000, Aqcoe7G424200, Aqcoe7G424300, Aqcoe7G424400, Aqcoe7G424500, Aqcoe7G424700,
Aqcoe7G425000, Aqcoe7G425300, Aqcoe7G425400, Aqcoe7G425600, Aqcoe7G425700, Aqcoe7G425800, Aqcoe7G426000, Aqcoe7G426200, Aqcoe7G426300, Aqcoe7G426700, Aqcoe7G427100, Aqcoe7G427200, Aqcoe7G427400, Aqcoe7G427500, Aqcoe7G427600, Aqcoe7G427700, Aqcoe7G428000, Aqcoe7G428200, Aqcoe7G428300, Aqcoe7G428600, Aqcoe7G428900, Aqcoe7G429100, Aqcoe7G429500, Aqcoe7G429700, Aqcoe7G429800,
Aqcoe7G430000, Aqcoe7G430400, Aqcoe7G430700, Aqcoe7G430900, Aqcoe7G431000, Aqcoe7G431100, Aqcoe7G431200, Aqcoe7G431500, Aqcoe7G431700, Aqcoe7G431800, Aqcoe7G431900, Aqcoe7G432200, Aqcoe7G432400, Aqcoe7G432500, Aqcoe7G432700, Aqcoe7G433000, Aqcoe7G433100, Aqcoe7G433300, Aqcoe7G433600, Aqcoe7G434000, Aqcoe7G434300, Aqcoe7G434500, Aqcoe7G435300, Aqcoe7G435500, Aqcoe7G435600,
Aqcoe7G435800, Aqcoe7G435900, Aqcoe7G436100, Aqcoe7G436200, Aqcoe7G436300, Aqcoe7G436400, Aqcoe7G436700, Aqcoe7G436800, Aqcoe7G436900, Aqcoe7G437400, Aqcoe7G437500, Aqcoe7G437800, Aqcoe7G438300, Aqcoe7G438500, Aqcoe7G438900, Aqcoe7G439000, Aqcoe7G439200, Aqcoe7G439500, Aqcoe7G439600, Aqcoe7G439900, Aqcoe7G440000, Aqcoe7G440100, Aqcoe7G440200, Aqcoe7G440500, Aqcoe7G440600,
Aqcoe7G440700, Aqcoe7G440800, Aqcoe7G440900, Aqcoe7G441000, Aqcoe7G441200, Aqcoe7G441400, Aqcoe7G441500, Aqcoe7G441800, Aqcoe7G442200, Aqcoe7G442300, Aqcoe7G442500, Aqcoe7G442700, Aqcoe7G442800, Aqcoe7G442900, Aqcoe7G443000, Aqcoe7G443100, Aqcoe7G443200, Aqcoe7G443400, Aqcoe7G443600, Aqcoe7G443900, Aqcoe7G444000, Aqcoe7G444100
